Organism: Streptomyces hoynatensis. Proteins placed by automatic annotation (unreviewed entries).

Sub-pathway: 7,8-diaminononanoate from 8-amino-7-oxononanoate (SAM route)
Step 1 of 1: adenosylmethionine--8-amino-7-oxononanoate transaminase (EC 2.6.1.62). Genes: bioA (D7294_16295, A0A3A9YZ27)
  (8S)-8-amino-7-oxononanoate + S-adenosyl-L-methionine = S-adenosyl-4-methylsulfanyl-2-oxobutanoate + (7R,8S)-7,8-diammoniononanoate [RHEA:16861]

Sub-pathway: biotin from 7,8-diaminononanoate
Step 1 of 2: dethiobiotin synthase (EC 6.3.3.3). Genes: bioD (D7294_16300, A0A3A9Z006)
  (7R,8S)-7,8-diammoniononanoate + CO2 + ATP = (4R,5S)-dethiobiotin + ADP + phosphate + 3 H(+) [RHEA:15805]
Step 2 of 2: biotin synthase (EC 2.8.1.6). Genes: bioB (D7294_16290, A0A3A9YYR5)
  (4R,5S)-dethiobiotin + (sulfur carrier)-SH + 2 reduced [2Fe-2S]-[ferredoxin] + 2 S-adenosyl-L-methionine = (sulfur carrier)-H + biotin + 2 5'-deoxyadenosine + 2 L-methionine + 2 oxidized [2Fe-2S]-[ferredoxin] [RHEA:22060]

Pathway: biotin biosynthesis (cofactor biosynthesis) in Streptomyces hoynatensis.
